Glycolysis in Gemmata obscuriglobus DSM 5831

Genome GCF_003149495.1 (Planctomycetota); 10 of 18 orthologous groups present.

- Pgi, Glucose-6-phosphate isomerase (COG0166; EC 5.3.1.9): C1280_RS15560 (WP_010040011.1, 501 aa), C1280_RS36780 (WP_010042300.1, 543 aa)
- OxdD, Oxalate decarboxylase/archaeal phosphoglucose isomerase (COG2140; EC 5.3.1.9): C1280_RS34745 (WP_197905170.1, 391 aa)
- PfkA, 6-phosphofructokinase, ATP- or PPi-dependent (COG0205; EC 2.7.1.11;EC 2.7.1.90): C1280_RS01455 (WP_010039572.1, 439 aa), C1280_RS21590 (WP_010038180.1, 428 aa)
- RbsK, 6-phosphofructokinase, ribokinase family (COG0524; EC 2.7.1.11): C1280_RS19855 (WP_010039153.1, 327 aa), C1280_RS25490 (WP_010034781.1, 329 aa), C1280_RS31405 (WP_010045805.1, 308 aa), C1280_RS33345 (WP_010050030.1, 361 aa)
- TpiA, Triosephosphate isomerase (COG0149; EC 5.3.1.1): C1280_RS04160 (WP_010047578.1, 252 aa)
- GapA, Glyceraldehyde-3-phosphate dehydrogenase (COG0057; EC 1.2.1.12): C1280_RS12720 (WP_010042046.1, 350 aa)
- Pgk, 3-phosphoglycerate kinase (COG0126; EC 2.7.2.3): C1280_RS12725 (WP_010042044.1, 402 aa)
- ApgM, Phosphoglycerate mutase, BPG-independent, archaeal type (COG3635; EC 5.4.2.12): C1280_RS15555 (WP_010040013.1, 401 aa), C1280_RS34125 (WP_010035947.1, 407 aa)
- Eno, Enolase (COG0148; EC 4.2.1.11): C1280_RS18615 (WP_010048178.1, 433 aa)
- PykF, Pyruvate kinase (COG0469; EC 2.7.1.40): C1280_RS22615 (WP_010044421.1, 480 aa)
Not found in this genome: Glk (COG0837), Hxk (COG5026), Pfk2 (COG4809), Fba (COG0191), Fba1 (COG3588), FbaB (COG1830), GpmA (COG0588), GpmI (COG0696)
